FMN biosynthesis in Penaeus vannamei

Class: Cofactor biosynthesis. Proteins placed by automatic annotation (unreviewed entries).

Sub-pathway: FMN from riboflavin (ATP route)
Step 1 of 1: riboflavin kinase (EC 2.7.1.26). Genes: C7M84_024609 (A0A3R7PCW0)
  riboflavin + ATP = FMN + ADP + H(+) [RHEA:14357]
